Organism: Musa acuminata

Inferred computationally, by protein orthology, from the curated rice pathway; names of forms and residue numbers follow that pathway's proteins.

Steps:

1. Aromatic-L-amino-acid decarboxylase
L-Trp -> CO2 + tryptamine
Location: cytosol
Enzyme or catalyst: Tryptophan decarboxylase, aromatic-L-amino-acid decarboxylase activity (EC 4.1.1.28)
Where:
  L-Trp = L-tryptophan zwitterion
  Tryptophan decarboxylase = any of Homologues of Tryptophan decarboxylase (LOC_OS05G43510.1), Ma11_g15770
  Homologues of Tryptophan decarboxylase (LOC_OS05G43510.1) = any of Ma10_g28750, Ma07_g07900
Leads on, in another pathway, to: Strictosidine synthase; tryptamine+H2O+O2->ammonia+indole acetaldehyde+H2O2; tryptamine+O2+NADPH->N-hydroxyl-tryptamine+H2O+NADP+

Participating genes (3): Ma07_g07900, Ma10_g28750, Ma11_g15770

Name of the pathway: Hydroxycinnamic acid serotonin amides biosynthesis
Plant Reactome R-MAC-1119344; GO: obsolete serotonin biosynthetic process from L-tryptophan (GO:0006587)

Part of: Secondary metabolism